Tetrahydrofolate interconversion in Methylobacterium oryzihabitans

Class: One-carbon metabolism. Proteins placed by automatic annotation (unreviewed entries).

Member: glycine hydroxymethyltransferase (EC 2.1.2.1); D-alanine 2-hydroxymethyltransferase (EC 2.1.2.7). Genes: glyA (EOE48_08585, A0A3S2XP00)
  (6R)-5,10-methylene-5,6,7,8-tetrahydrofolate + glycine + H2O = (6S)-5,6,7,8-tetrahydrofolate + L-serine [RHEA:15481]
  (6R)-5,10-methylene-5,6,7,8-tetrahydrofolate + D-alanine + H2O = 2-methylserine + (6S)-5,6,7,8-tetrahydrofolate [RHEA:10064]
Member: methylenetetrahydrofolate reductase (NADH) (EC 1.5.1.54); methylenetetrahydrofolate reductase [NAD(P)H] (EC 1.5.1.20). Genes: metF (EOE48_07050, A0A437PBU4)
  (6S)-5-methyl-5,6,7,8-tetrahydrofolate + NAD(+) = (6R)-5,10-methylene-5,6,7,8-tetrahydrofolate + NADH + H(+) [RHEA:19821]
Member: formate--tetrahydrofolate ligase (EC 6.3.4.3). Genes: fhs (EOE48_02560, A0A437PFF4)
  (6S)-5,6,7,8-tetrahydrofolate + formate + ATP = (6R)-10-formyltetrahydrofolate + ADP + phosphate [RHEA:20221]
